RNA processing > RNA homeostasis
Spirodela polyrhiza, MapMan bin assignment (MapMan store resource 545)

Identifier: 16.4
Parent bin: RNA processing
Child terms with annotated genes: RNA processing > RNA homeostasis > mRNA quality control (7); RNA processing > RNA homeostasis > Exosome complex (27); RNA processing > RNA homeostasis > mRNA deadenylation-dependent decay (18); RNA processing > RNA homeostasis > non-canonical RNA decapping and decay (2); RNA processing > RNA homeostasis > Exon Junction complex (EJC) (11); RNA processing > RNA homeostasis > NMD Nonsense-Mediated Decay (9); RNA processing > RNA homeostasis > NGD No-Go Decay (6); RNA processing > RNA homeostasis > secretory ribonuclease activities (3); RNA processing > RNA homeostasis > mRNA stress granule formation (30)

RNA processing > RNA homeostasis > mRNA quality control (7):
- spipo0g0025200
- spipo4g0084100
- spipo8g0038700
- spipo9g0041000
- spipo1g0065200
- spipo13g0016300
- spipo4g0114200

RNA processing > RNA homeostasis > Exosome complex (27):
spipo11g0061100, spipo12g0041400, spipo12g0063100, spipo13g0011000, spipo13g0015200, spipo14g0033500, spipo16g0053600, spipo19g0028400, spipo1g0054200, spipo21g0022100, spipo22g0001900, spipo24g0020700, spipo25g0008300, spipo26g0000500, spipo26g0000600, spipo26g0022900, spipo26g0024700, spipo27g0013900, spipo2g0005200, spipo32g0007400, spipo3g0057300, spipo4g0076100, spipo6g0076300, spipo8g0009200, spipo8g0058700,
spipo9g0042400, spipo9g0051100

RNA processing > RNA homeostasis > mRNA deadenylation-dependent decay (18):
spipo12g0021000 spipo1g0034200 spipo22g0033400 spipo17g0022600 spipo2g0042600 spipo29g0008000 spipo16g0036100 spipo31g0013100 spipo2g0061500 spipo32g0004500 spipo3g0084900 spipo10g0056000 spipo13g0048000 spipo13g0005200 spipo1g0003000 spipo3g0095300 spipo10g0036300 spipo25g0014200

RNA processing > RNA homeostasis > non-canonical RNA decapping and decay (2):
spipo5g0052700, spipo5g0069200

RNA processing > RNA homeostasis > Exon Junction complex (EJC) (11):
- spipo15g0017500
- spipo6g0073400
- spipo2g0048800
- spipo21g0013400
- spipo15g0017600
- spipo15g0007700
- spipo3g0042900
- spipo0g0151500
- spipo14g0027500
- spipo21g0013300
- spipo9g0052200

RNA processing > RNA homeostasis > NMD Nonsense-Mediated Decay (9):
spipo11g0012600 spipo17g0005800 spipo17g0045200 spipo1g0126400 spipo27g0019900 spipo2g0119400 spipo31g0005200 spipo4g0074200 spipo5g0048000

RNA processing > RNA homeostasis > NGD No-Go Decay (6):
spipo17g0019600, spipo22g0028000, spipo32g0007400, spipo4g0044700, spipo6g0017000, spipo9g0052800

RNA processing > RNA homeostasis > secretory ribonuclease activities (3):
- spipo4g0023600
- spipo4g0024200
- spipo4g0085500

RNA processing > RNA homeostasis > mRNA stress granule formation (30):
spipo9g0016800, spipo1g0010100, spipo4g0049100, spipo1g0113500, spipo9g0013000, spipo4g0011700, spipo6g0055500, spipo23g0034900, spipo15g0006600, spipo0g0181900, spipo2g0046400, spipo4g0018200, spipo22g0020700, spipo18g0012600, spipo2g0069900, spipo8g0039000, spipo6g0065000, spipo24g0012300, spipo21g0031600, spipo15g0018800, spipo9g0068400, spipo12g0063700, spipo7g0018800, spipo0g0031600, spipo16g0046300,
spipo26g0018400, spipo14g0014800, spipo4g0030500, spipo1g0112000, spipo8g0007900
